Bacterial secretion system - Corynebacterium zhongnanshanii
KEGG pathway czo03070
Organism: Corynebacterium zhongnanshanii (Prokaryotes > Bacteria > Actinomycetota > Corynebacterium)
Genes are placed on KEGG's reference pathway by orthology. The organism may not use every step.
Class: Environmental Information Processing > Membrane transport

Gram-negative bacteria secrete a wide range of proteins whose functions include biogenesis of organelles, such as pilli and flagella, nutrient acquisition, virulence, and efflux of drugs and other toxins. Six distinct secretion systems have been shown to mediate protein export through the inner and outer membranes of Gram-negative bacteria. These pathways are highly conserved throughout the Gram-negative bacterial species. In Gram-positive bacteria, secreted proteins are commonly translocated across the single membrane by the Sec pathway or the two-arginine (Tat) pathway.

Genes:
secD (IAU67_04795): protein translocase subunit SecD [K03072]
secF (IAU67_04790): protein translocase subunit SecF [K03074]
secE (IAU67_00705): preprotein translocase subunit SecE [K03073]
secG (IAU67_04535): preprotein translocase subunit SecG [K03075]
secY (IAU67_08005): preprotein translocase subunit SecY [K03076]
yajC (IAU67_04800): preprotein translocase subunit YajC [K03210]
yidC (IAU67_09865): membrane protein insertase YidC [K03217]
secA2 (IAU67_04055): accessory Sec system translocase SecA2 [K03070; EC 7.4.2.8]
secA (IAU67_07365): preprotein translocase subunit SecA [K03070; EC 7.4.2.8]
ftsY (IAU67_05485): signal recognition particle-docking protein FtsY [K03110]
ffh (IAU67_05475): signal recognition particle protein [K03106; EC 3.6.5.4]
tatA (IAU67_04225): Sec-independent protein translocase subunit TatA [K03116]
tatB (IAU67_06245): twin-arginine translocase subunit TatB [K03117]
tatC (IAU67_04220): twin-arginine translocase subunit TatC [K03118]
